Isoleucine, leucine, valine biosynthesis in Sulfurimonas autotrophica DSM 16294

Genome GCF_000147355.1 (Campylobacterota); 10 of 11 orthologous groups present.

- IlvA, Threonine deaminase (COG1171; EC 4.3.1.19): SAUT_RS05550 (WP_013326893.1, 400 aa)
  L-threonine = 2-oxobutanoate + NH4(+)
- IlvB, Acetolactate synthase large subunit (COG0028; EC 2.2.1.6): SAUT_RS05560 (WP_013326895.1, 565 aa)
  2 pyruvate + H(+) = (2S)-2-acetolactate + CO2
- IlvH, Acetolactate synthase small subunit (COG0440; EC 2.2.1.6): SAUT_RS05565 (WP_013326896.1, 158 aa)
  2 pyruvate + H(+) = (2S)-2-acetolactate + CO2
- IlvC, Ketol-acid reductoisomerase (COG0059; EC 1.1.1.86): SAUT_RS08410 (WP_013327460.1, 340 aa)
  (1) (2R)-2,3-dihydroxy-3-methylbutanoate + NADP(+) = (2S)-2-acetolactate + NADPH + H(+). (2) (2R,3R)-2,3-dihydroxy-3-methylpentanoate + NADP(+) = (S)-2-ethyl-2-hydroxy-3-oxobutanoate + NADPH + H(+)
- IlvD, Dihydroxyacid dehydratase (COG0129; EC 4.2.1.9): SAUT_RS10105 (WP_013327792.1, 563 aa)
  (2R)-2,3-dihydroxy-3-methylbutanoate = 3-methyl-2-oxobutanoate + H2O
- LeuA, Isopropylmalate synthase (COG0119; EC 2.3.3.13): SAUT_RS09525 (WP_013327676.1, 555 aa)
  3-methyl-2-oxobutanoate + acetyl-CoA + H2O = (2S)-2-isopropylmalate + CoA + H(+)
- LeuC, 3-isopropylmalate dehydratase large subunit (COG0065; EC 4.2.1.33): SAUT_RS10575 (WP_013327883.1, 419 aa)
  (2R,3S)-3-isopropylmalate = (2S)-2-isopropylmalate
- LeuD, 3-isopropylmalate dehydratase small subunit (COG0066; EC 4.2.1.33): SAUT_RS06170 (WP_013327015.1, 168 aa)
  (2R,3S)-3-isopropylmalate = (2S)-2-isopropylmalate
- IlvE, Branched-chain amino acid aminotransferase (COG0115; EC 2.6.1.42): SAUT_RS09005 (WP_013327571.1, 193 aa), SAUT_RS09440 (WP_013327659.1, 306 aa)
  L-leucine + 2-oxoglutarate = 4-methyl-2-oxopentanoate + L-glutamate
- AspB, Alanine aminotransferase (COG0436; EC 2.6.1.2): SAUT_RS05580 (WP_013326899.1, 390 aa), SAUT_RS07320 (WP_013327248.1, 381 aa), SAUT_RS09685 (WP_013327708.1, 410 aa)
  L-alanine + 2-oxoglutarate = pyruvate + L-glutamate
Not found in this genome: TyrB (COG1448)
